# Mismatch repair - Haliaeetus albicilla (white-tailed eagle)
KEGG pathway hald03430
Organism: Haliaeetus albicilla (white-tailed eagle) (Eukaryotes > Animals > Birds > Accipitriformes)
The steps and any description are KEGG's general ones. This genome's genes are matched to them by orthology.
Class: Genetic Information Processing > Replication and repair

[Genes]
* SSBP1 (104312553): single-stranded DNA-binding protein, mitochondrial isoform X1 [K03111]
* PMS2 (104310750): LOW QUALITY PROTEIN: mismatch repair endonuclease PMS2-like [K10858]
* MLH1 (104310621): DNA mismatch repair protein Mlh1 [K08734]
* MSH6 (104318839): DNA mismatch repair protein Msh6 [K08737]
* MSH2 (104320350): DNA mismatch repair protein Msh2 [K08735]
* MSH3 (104318683): DNA mismatch repair protein Msh3 [K08736]
* MLH3 (104311852): LOW QUALITY PROTEIN: DNA mismatch repair protein Mlh3 [K08739]
* RFC1 (104321589): replication factor C subunit 1 [K10754]
* RFC4 (104321705): replication factor C subunit 4 [K10755]
* RFC2 (104321768): replication factor C subunit 2 [K10755]
* RFC3 (104321108): replication factor C subunit 3 [K10756]
* PCNA (104322180): proliferating cell nuclear antigen [K04802]
* EXO1 (104310402): exonuclease 1 [K10746; EC 3.1.-.-]
* RPA1 (104314639): replication protein A 70 kDa DNA-binding subunit isoform X1 [K07466]
* RPA2 (104311536): replication protein A 32 kDa subunit [K10739]
* RPA3 (104323209): replication protein A 14 kDa subunit [K10740]
* POLD3 (104323377): LOW QUALITY PROTEIN: DNA polymerase delta subunit 3 [K03504]
